RNA processing > mRNA silencing > miRNA pathway > miRNA biogenesis > pri-miRNA-DCL1 association factor (DAWDLE)
Marchantia polymorpha, MapMan bin assignment (MapMan store resource 538)

Identifier: 16.5.2.1.5
Parent bin: RNA processing > mRNA silencing > miRNA pathway > miRNA biogenesis

Genes assigned to this bin (1):
- mapoly0068s0031
